Organism: Cardamine hirsuta
Source: MapMan bin assignment (PLAZA 5.0)

Cohesin regulator complex (7):
CARHR164590, CARHR213690, CARHR207780, CARHR169950, CARHR119550, CARHR197040, CARHR143360

Cohesin loading (4):
CARHR197770, CARHR223550, CARHR264090, CARHR290510

Cohesin establishment (9):
CARHR011250 CARHR016450 CARHR034020 CARHR052160 CARHR071110 CARHR073670 CARHR173620 CARHR239280 CARHR239810

Cohesin dissociation (10):
CARHR073260, CARHR084940, CARHR089070, CARHR151010, CARHR200750, CARHR208960, CARHR230000, CARHR230010, CARHR254480, CARHR254490

Spindle assembly checkpoint machinery (10):
CARHR062280, CARHR071130, CARHR071230, CARHR095040, CARHR111290, CARHR127580, CARHR146960, CARHR207760, CARHR237760, CARHR258850

II spindle orientation (2):
CARHR006330, CARHR033810

MapMan bin: Cell cycle organisation > mitosis and meiosis > sister chromatid separation
Identifier: 13.3.4
Parent bin: Cell cycle organisation > mitosis and meiosis
Child terms with annotated genes: Cell cycle organisation > mitosis and meiosis > sister chromatid separation > cohesin regulator complex (7); Cell cycle organisation > mitosis and meiosis > sister chromatid separation > cohesin loading (4); Cell cycle organisation > mitosis and meiosis > sister chromatid separation > cohesin establishment (9); Cell cycle organisation > mitosis and meiosis > sister chromatid separation > cohesin dissociation (10); Cell cycle organisation > mitosis and meiosis > sister chromatid separation > spindle assembly checkpoint machinery (10); Cell cycle organisation > mitosis and meiosis > sister chromatid separation > meiosis II spindle orientation (2)
